One subsystem of EMBL GEMs Mycobacterium hassiacum DSM 44199, a genome-scale metabolic model of Mycobacterium hassiacum DSM 44199: 9 reactions and 9 genes.
The model file names no subsystems; reactions are grouped by the subsystem or pathway that their identifiers have in BiGG, VMH, KEGG or MetaCyc, so a group may be only a fragment of its pathway.

1. Sedoheptulose 1,7-bisphosphate D-glyceraldehyde-3-phosphate-lyase, EC 4.1.2.13
   Sedoheptulose 1,7-bisphosphate <-> Dihydroxyacetone phosphate + D-Erythrose 4-phosphate  (cytosol)
   Genes: WP_005627879.1

2. Transaldolase, EC 2.2.1.2
   Glyceraldehyde 3-phosphate + Sedoheptulose 7-phosphate <-> D-Erythrose 4-phosphate + D-Fructose 6-phosphate  (cytosol)
   Genes: WP_005627313.1

3. Transketolase, EC 2.2.1.1
   D-Erythrose 4-phosphate + D-Xylulose 5-phosphate <-> D-Fructose 6-phosphate + Glyceraldehyde 3-phosphate  (cytosol)
   Genes: WP_005627316.1

4. Transketolase, EC 2.2.1.1
   Alpha-D-Ribose 5-phosphate + D-Xylulose 5-phosphate <-> Glyceraldehyde 3-phosphate + Sedoheptulose 7-phosphate  (cytosol)
   Genes: WP_005627316.1

5. Glucose 6-phosphate dehydrogenase, EC 1.1.1.49
   D-Glucose 6-phosphate + Nicotinamide adenine dinucleotide phosphate <-> 6-phospho-D-glucono-1,5-lactone + H+ + Nicotinamide adenine dinucleotide phosphate - reduced  (cytosol)
   Genes: WP_018353695.1

6. 6-phosphogluconolactonase, EC 3.1.1.31
   6-phospho-D-glucono-1,5-lactone + H2O -> 6-Phospho-D-gluconate + H+  (cytosol)
   Genes: WP_005627305.1

7. Phosphogluconate dehydrogenase, EC 1.1.1.44
   6-Phospho-D-gluconate + Nicotinamide adenine dinucleotide phosphate -> CO2 + Nicotinamide adenine dinucleotide phosphate - reduced + D-Ribulose 5-phosphate  (cytosol)
   Genes: WP_005623093.1 or WP_005627744.1

8. Ribulose 5-phosphate 3-epimerase, EC 5.1.3.1
   D-Ribulose 5-phosphate <-> D-Xylulose 5-phosphate  (cytosol)
   Genes: WP_005627269.1

9. Ribose-5-phosphate isomerase, EC 5.3.1.6
   Alpha-D-Ribose 5-phosphate <-> D-Ribulose 5-phosphate  (cytosol)
   Genes: WP_018354143.1

Subsystem: Pentose phosphate pathway